Caprolactam degradation - Leptothrix cholodnii
KEGG pathway lch00930
Organism: Leptothrix cholodnii (Prokaryotes > Bacteria > Betaproteobacteria > Leptothrix)
Genes are placed on KEGG's reference pathway by orthology. The organism may not use every step.
Class: Metabolism > Xenobiotics biodegradation and metabolism

## Reactions
epsilon-Caprolactone => 6-Hydroxyhexanoic acid. epsilon-Caprolactone + H2O <=> 6-Hydroxyhexanoic acid (R03751, EC 3.1.1.17). Catalysed by gluconolactonase: Lcho_0714, Lcho_1111.
Adipyl-CoA => 5-Carboxy-2-pentenoyl-CoA. Adipyl-CoA + FAD <=> 5-Carboxy-2-pentenoyl-CoA + FADH2 (R06943, EC 1.3.99.-). Catalysed by acyl-CoA dehydrogenase: Lcho_0847, Lcho_1191.
5-Carboxy-2-pentenoyl-CoA => (3S)-3-Hydroxyadipyl-CoA. 5-Carboxy-2-pentenoyl-CoA + H2O <=> (3S)-3-Hydroxyadipyl-CoA (R06942, EC 4.2.1.17). Catalysed by enoyl-CoA hydratase: Lcho_0266.
